Organism: Canis lupus familiaris

Receptors in cell-cell communication lists:
- GHSR: listed by ConnectomeDB2025; inferred from the human pair; PMID 10604470, 11227737, 11314756, 12907757, 15905359, 21402696
- GPR39: listed by ConnectomeDB2025; inferred from the human pair; PMID 16284174

Ligand: GHRL
Protein name: Appetite-regulating hormone